Riboflavin biosynthesis in Klebsiella indica

Class: Cofactor biosynthesis. Proteins placed by automatic annotation (unreviewed entries).

Sub-pathway: 2-hydroxy-3-oxobutyl phosphate from D-ribulose 5-phosphate
Step 1 of 1: 3,4-dihydroxy-2-butanone-4-phosphate synthase (EC 4.1.99.12). Genes: ribB (FE839_19900, A0A5R9LCX9)
  D-ribulose 5-phosphate = (2S)-2-hydroxy-3-oxobutyl phosphate + formate + H(+) [RHEA:18457]

Sub-pathway: 5-amino-6-(D-ribitylamino)uracil from GTP
Step 1 of 4: GTP cyclohydrolase II (EC 3.5.4.25). Genes: ribA (FE839_20820, A0A5R9LCJ3)
  GTP + 4 H2O = 2,5-diamino-6-hydroxy-4-(5-phosphoribosylamino)-pyrimidine + formate + 2 phosphate + 3 H(+) [RHEA:23704]
Step 2 of 4: diaminohydroxyphosphoribosylaminopyrimidine deaminase (EC 3.5.4.26); 5-amino-6-(5-phosphoribosylamino)uracil reductase (EC 1.1.1.193). Genes: ribD (FE839_00780, A0A5R9LPV2)
  2,5-diamino-6-hydroxy-4-(5-phosphoribosylamino)-pyrimidine + H2O + H(+) = 5-amino-6-(5-phospho-D-ribosylamino)uracil + NH4(+) [RHEA:21868]
  5-amino-6-(5-phospho-D-ribitylamino)uracil + NADP(+) = 5-amino-6-(5-phospho-D-ribosylamino)uracil + NADPH + H(+) [RHEA:17845]

Sub-pathway: riboflavin from 2-hydroxy-3-oxobutyl phosphate and 5-amino-6-(D-ribitylamino)uracil
Step 1 of 2: 6,7-dimethyl-8-ribityllumazine synthase (EC 2.5.1.78). Genes: ribE (FE839_00775, A0A5R9LPV4)
  (2S)-2-hydroxy-3-oxobutyl phosphate + 5-amino-6-(D-ribitylamino)uracil = 6,7-dimethyl-8-(1-D-ribityl)lumazine + phosphate + 2 H2O + H(+) [RHEA:26152]
Step 2 of 2: riboflavin synthase (EC 2.5.1.9). Genes: FE839_02625 (A0A5R9LNP6)
  2 6,7-dimethyl-8-(1-D-ribityl)lumazine + H(+) = 5-amino-6-(D-ribitylamino)uracil + riboflavin [RHEA:20772]
